Histidine metabolism - Burkholderia latens
KEGG pathway blat00340
Organism: Burkholderia latens (Prokaryotes > Bacteria > Betaproteobacteria > Burkholderia)
The steps and any description are KEGG's general ones. This genome's genes are matched to them by orthology.
Class: Metabolism > Amino acid metabolism

Histidine biosynthesis, PRPP => histidine (module M00026, complete in this genome)
1) 5-Phospho-alpha-D-ribose 1-diphosphate <=> 1-(5-Phospho-D-ribosyl)-ATP. 1-(5-Phospho-D-ribosyl)-ATP + Diphosphate <=> ATP + 5-Phospho-alpha-D-ribose 1-diphosphate (R01071, EC 2.4.2.17). Catalysed by ATP phosphoribosyltransferase: hisG (WK25_00585); ATP phosphoribosyltransferase regulatory subunit: hisZ (WK25_08710).
2) 1-(5-Phospho-D-ribosyl)-ATP => Phosphoribosyl-AMP. 1-(5-Phospho-D-ribosyl)-ATP + H2O <=> Phosphoribosyl-AMP + Diphosphate (R04035, EC 3.6.1.31). Catalysed by phosphoribosyl-ATP pyrophosphohydrolase: WK25_00540.
3) Phosphoribosyl-AMP => 5-(5-Phospho-D-ribosylaminoformimino)-1-(5-phosphoribosyl)-imidazole-4-carboxamide. Phosphoribosyl-AMP + H2O <=> 5-(5-Phospho-D-ribosylaminoformimino)-1-(5-phosphoribosyl)-imidazole-4-carboxamide (R04037, EC 3.5.4.19). Catalysed by phosphoribosyl-AMP cyclohydrolase: WK25_00545.
4) 5-(5-Phospho-D-ribosylaminoformimino)-1-(5-phosphoribosyl)-imidazole-4-carboxamide <=> N-(5'-Phospho-D-1'-ribulosylformimino)-5-amino-1-(5''-phospho-D-ribosyl)-4-imidazolecarboxamide (R04640, EC 5.3.1.16). Catalysed by phosphoribosylformimino-5-aminoimidazole carboxamide ribotide isomerase: WK25_00555.
5) N-(5'-Phospho-D-1'-ribulosylformimino)-5-amino-1-(5''-phospho-D-ribosyl)-4-imidazolecarboxamide => D-erythro-1-(Imidazol-4-yl)glycerol 3-phosphate. N-(5'-Phospho-D-1'-ribulosylformimino)-5-amino-1-(5''-phospho-D-ribosyl)-4-imidazolecarboxamide + L-Glutamine <=> D-erythro-1-(Imidazol-4-yl)glycerol 3-phosphate + 1-(5'-Phosphoribosyl)-5-amino-4-imidazolecarboxamide + L-Glutamate (R04558, EC 4.3.2.10). Catalysed by imidazole glycerol-phosphate synthase subunit HisF: WK25_00550; imidazole glycerol-phosphate synthase subunit HisH: hisH (WK25_00560).
6) D-erythro-1-(Imidazol-4-yl)glycerol 3-phosphate => 3-(Imidazol-4-yl)-2-oxopropyl phosphate. D-erythro-1-(Imidazol-4-yl)glycerol 3-phosphate <=> 3-(Imidazol-4-yl)-2-oxopropyl phosphate + H2O (R03457, EC 4.2.1.19). Catalysed by imidazoleglycerol-phosphate dehydratase: WK25_00570.
7) 3-(Imidazol-4-yl)-2-oxopropyl phosphate <=> L-Histidinol phosphate. L-Histidinol phosphate + 2-Oxoglutarate <=> 3-(Imidazol-4-yl)-2-oxopropyl phosphate + L-Glutamate (R03243, EC 2.6.1.9). Catalysed by histidinol-phosphate aminotransferase: WK25_00575, WK25_13530.
8) L-Histidinol phosphate => L-Histidinol. L-Histidinol phosphate + H2O <=> L-Histidinol + Orthophosphate (R03013, EC 3.1.3.15). Catalysed by histidinol-phosphatase: WK25_03630.
9) L-Histidinol => L-Histidinal. L-Histidinol + NAD+ <=> L-Histidinal + NADH + H+ (R03012, EC 1.1.1.23). Catalysed by histidinol dehydrogenase: WK25_00580.
10) L-Histidinal => L-Histidine. L-Histidinal + H2O + NAD+ <=> L-Histidine + NADH + H+ (R01163, EC 1.1.1.23). Catalysed by histidinol dehydrogenase: WK25_00580.

Histidine degradation, histidine => N-formiminoglutamate => glutamate (module M00045, complete in this genome)
1) L-Histidine => Urocanate. L-Histidine <=> Urocanate + Ammonia (R01168, EC 4.3.1.3). Catalysed by histidine ammonia-lyase: WK25_10560, WK25_17235.
2) Urocanate => 4-Imidazolone-5-propanoate. 4-Imidazolone-5-propanoate <=> Urocanate + H2O (R02914, EC 4.2.1.49). Catalysed by urocanate hydratase: WK25_10550.
3) 4-Imidazolone-5-propanoate => N-Formimino-L-glutamate. 4-Imidazolone-5-propanoate + H2O <=> N-Formimino-L-glutamate (R02288, EC 3.5.2.7). Catalysed by imidazolonepropionase: WK25_10540.
4) N-Formimino-L-glutamate => N-Formyl-L-glutamate. N-Formimino-L-glutamate + H2O <=> N-Formyl-L-glutamate + Ammonia (R02286, EC 3.5.3.13). Catalysed by formimidoylglutamate deiminase: WK25_10535.
5) N-Formyl-L-glutamate => L-Glutamate. N-Formyl-L-glutamate + H2O <=> Formate + L-Glutamate (R00525, EC 3.5.1.68). Catalysed by N-formylglutamate deformylase: WK25_10530.

Further reactions
* L-Glutamate + L-Cysteine => gamma-L-Glutamyl-L-cysteine. ATP + L-Glutamate + L-Cysteine <=> ADP + Orthophosphate + gamma-L-Glutamyl-L-cysteine (R00894, EC 6.3.2.2). Catalysed by glutamate---cysteine ligase: WK25_13820, WK25_15385.
* L-Histidine => Hercynine. L-Histidine + 3 S-Adenosyl-L-methionine + H+ <=> Hercynine + 3 S-Adenosyl-L-homocysteine (R01169, EC 2.1.1.44). Catalysed by L-histidine Nalpha-methyltransferase: WK25_02555.
* Imidazole-4-acetaldehyde => Imidazole-4-acetate. Imidazole-4-acetaldehyde + NAD+ + H2O <=> Imidazole-4-acetate + NADH + H+ (R04065, EC 1.2.1.3). Catalysed by aldehyde dehydrogenase (NAD+): WK25_08550, WK25_11715, WK25_18125, WK25_19265, WK25_22595.

Modules complete in this genome
* Histidine biosynthesis, PRPP => histidine (M00026)
* Histidine degradation, histidine => N-formiminoglutamate => glutamate (M00045)
